One subsystem of AGORA2 Proteus vulgaris CICC, a genome-scale metabolic model of Proteus vulgaris CICC, version 2.01: 21 reactions and 21 genes.
Reactions are grouped by the subsystem they have in other AGORA2 strains.

- 5 Methyltetrahydropteroyltri L glutamate + S-Adenosyl-L-homocysteine + H+ <-> S-Adenosyl-L-methionine + Tetrahydropteroyltri L glutamate in the cytoplasm. Methyltransferase (EC 2.1.1.-), encoded by Proteus_vulgaris_CICC__.RAST.CDS.2091.
- S-Adenosyl-L-homocysteine + H2O <-> Adenine + S-Ribosyl-L-homocysteine in the cytoplasm. S-adenosylhomocysteine nucleosidase reversible (EC 3.2.2.9), encoded by Proteus_vulgaris_CICC__.RAST.CDS.1692 and Proteus_vulgaris_CICC__.RAST.CDS.1692.
- S-Ribosyl-L-homocysteine -> 4,5-dihydroxy-2,3-pentanedione + L-homocysteine in the cytoplasm. S-ribosylhomocysteine cleavage enzyme (EC 4.4.1.21), encoded by Proteus_vulgaris_CICC__.RAST.CDS.1521.
- O-Acetyl-L-homoserine + Reduced thioredoxin + thiosulfate(2-) <-> Acetate + H+ + L-homocysteine + Sulfite + Oxidized thioredoxin in the cytoplasm. O-Acetyl-L-homoserine acetate-lyase (EC 2.5.1.49), encoded by Proteus_vulgaris_CICC__.RAST.CDS.583.
- O-Acetyl-L-serine + Reduced thioredoxin + thiosulfate(2-) <-> Acetate + L-cysteine + H+ + Sulfite + Oxidized thioredoxin in the cytoplasm. cysteine synthase (Thiosulfate) (EC 2.5.1.47), encoded by Proteus_vulgaris_CICC__.RAST.CDS.2924 or Proteus_vulgaris_CICC__.RAST.CDS.2928.
- L-cysteine + H2O -> Hydrogen sulfide + Ammonium + Pyruvate in the cytoplasm. Cysteine Desulfhydrase (EC 4.4.1.1), encoded by Proteus_vulgaris_CICC__.RAST.CDS.1866 or Proteus_vulgaris_CICC__.RAST.CDS.3414 or Proteus_vulgaris_CICC__.RAST.CDS.1988.
- O-Acetyl-L-homoserine + Hydrogen sulfide -> Acetate + H+ + L-homocysteine in the cytoplasm. O-acetylhomoserine (thiol)-lyase (EC 2.5.1.49), encoded by Proteus_vulgaris_CICC__.RAST.CDS.583.
- 5-Methyltetrahydrofolate + L-homocysteine <-> H+ + L-methionine + 5,6,7,8-Tetrahydrofolate in the cytoplasm. 5-MethyltetrahydrofolateL-homocysteine S-methyltransferase (EC 2.1.1.13), encoded by Proteus_vulgaris_CICC__.RAST.CDS.618.
- ATP + H2O + L-methionine -> S-Adenosyl-L-methionine + phosphate + Diphosphate in the cytoplasm. Methionine Adenosyltransferase (EC 2.5.1.6), encoded by Proteus_vulgaris_CICC__.RAST.CDS.2691.
- L-Methionine Sulfoxide + Reduced thioredoxin <-> H2O + L-methionine + Oxidized thioredoxin in the cytoplasm. L-methionine-S-oxide reductase, reversible (EC 1.8.4.13, 1.8.4.14), encoded by Proteus_vulgaris_CICC__.RAST.CDS.2190.
- 5 Methyltetrahydropteroyltri L glutamate + L-homocysteine -> L-methionine + Tetrahydropteroyltri L glutamate in the cytoplasm. 5 methyltetrahydropteroyltriglutamate homocysteine S methyltransferase (EC 2.1.1.14), encoded by Proteus_vulgaris_CICC__.RAST.CDS.2091.
- O-Acetyl-L-serine + Hydrogen sulfide -> Acetate + L-cysteine + H+ in the cytoplasm. cysteine synthase (EC 2.5.1.47), encoded by Proteus_vulgaris_CICC__.RAST.CDS.2928 or Proteus_vulgaris_CICC__.RAST.CDS.2924.
- O-Acetyl-L-homoserine + L-cysteine -> Acetate + L-cystathionine + H+ in the cytoplasm. O-Acetyl-L-homoserine succinate-lyase (adding cysteine) (EC 2.5.1.48), encoded by Proteus_vulgaris_CICC__.RAST.CDS.389 or Proteus_vulgaris_CICC__.RAST.CDS.2407.
- L-cystathionine + H2O -> L-homocysteine + Ammonium + Pyruvate in the cytoplasm. cystathionine b-lyase (EC 4.4.1.8), encoded by Proteus_vulgaris_CICC__.RAST.CDS.1866 or Proteus_vulgaris_CICC__.RAST.CDS.3414 or Proteus_vulgaris_CICC__.RAST.CDS.1988.
- L-cysteine + O-Succinyl-L-homoserine <-> L-cystathionine + H+ + Succinate in the cytoplasm. O-succinylhomoserine lyase reversible (EC 4.2.99.9), encoded by Proteus_vulgaris_CICC__.RAST.CDS.2407 or Proteus_vulgaris_CICC__.RAST.CDS.389.
- Hydrogen sulfide + O-Succinyl-L-homoserine -> H+ + L-homocysteine + Succinate in the cytoplasm. O-succinylhomoserine lyase (H2S), irreversible (EC 4.2.99.9), encoded by Proteus_vulgaris_CICC__.RAST.CDS.583.
- L-homoserine + Succinyl-CoA -> CoA + O-Succinyl-L-homoserine in the cytoplasm. homoserine O-succinyltransferase (EC 2.3.1.46), encoded by Proteus_vulgaris_CICC__.RAST.CDS.626.
- H2O + O-Succinyl-L-homoserine -> 2-Oxobutanoate + H+ + Ammonium + Succinate in the cytoplasm. O-succinylhomoserine lyase (elimination), encoded by Proteus_vulgaris_CICC__.RAST.CDS.2407 or Proteus_vulgaris_CICC__.RAST.CDS.389.
- Phosphoadenosine phosphosulfate + Reduced thioredoxin -> 2 H+ + adenosine 3,5-bismonophosphate(4-) + Sulfite + Oxidized thioredoxin in the cytoplasm. RE3009C, encoded by Proteus_vulgaris_CICC__.RAST.CDS.1255 and unknown gene.
- Acetyl-CoA + L-serine -> O-Acetyl-L-serine + CoA in the cytoplasm. Serine acetyltransferase (EC 2.3.1.30), encoded by Proteus_vulgaris_CICC__.RAST.CDS.3915 or Proteus_vulgaris_CICC__.RAST.CDS.2444 or Proteus_vulgaris_CICC__.RAST.CDS.2443.
- L-serine -> Ammonium + Pyruvate in the cytoplasm. L-Serine Ammonia-Lyase Ec:4.3.1.17, encoded by (Proteus_vulgaris_CICC__.RAST.CDS.3357 or Proteus_vulgaris_CICC__.RAST.CDS.833) and (Proteus_vulgaris_CICC__.RAST.CDS.3357 or Proteus_vulgaris_CICC__.RAST.CDS.833).

Subsystem: Methionine and cysteine metabolism